Organism: Lactuca sativa
Source: MapMan bin assignment (PLAZA 5.0)

Genes assigned to this bin (1):
- Lsat_1_v5_gn_9_74041

MapMan bin: Carbohydrate metabolism > starch metabolism > biosynthesis > plastidial phosphoglucose isomerase
Identifier: 3.2.2.1
Parent bin: Carbohydrate metabolism > starch metabolism > biosynthesis
